# Multi-process regulation > SnRK1-kinase regulatory system > SnRK1 protein kinase complex

Organism: Coffea canephora
Source: MapMan bin assignment (PLAZA 5.0)

Multi-process regulation > SnRK1-kinase regulatory system > SnRK1 protein kinase complex > catalytic subunit alpha (3):
Cc07_g03680, Cc06_g20520, Cc04_g14370

Multi-process regulation > SnRK1-kinase regulatory system > SnRK1 protein kinase complex > regulatory subunit beta (3):
- Cc01_g06750
- Cc09_g00390
- Cc01_g10660

Multi-process regulation > SnRK1-kinase regulatory system > SnRK1 protein kinase complex > regulatory subunit gamma (2):
Cc11_g13370, Cc04_g10020

Multi-process regulation > SnRK1-kinase regulatory system > SnRK1 protein kinase complex > regulatory subunit betagamma (3):
- Cc04_g05690
- Cc03_g02060
- Cc02_g33290

Identifier: 27.3.1
Parent bin: Multi-process regulation > SnRK1-kinase regulatory system
Child terms with annotated genes: Multi-process regulation > SnRK1-kinase regulatory system > SnRK1 protein kinase complex > catalytic subunit alpha (3); Multi-process regulation > SnRK1-kinase regulatory system > SnRK1 protein kinase complex > regulatory subunit beta (3); Multi-process regulation > SnRK1-kinase regulatory system > SnRK1 protein kinase complex > regulatory subunit gamma (2); Multi-process regulation > SnRK1-kinase regulatory system > SnRK1 protein kinase complex > regulatory subunit betagamma (3)
